# Protein homeostasis > ubiquitin-proteasome system > ubiquitin-fold protein conjugation > RUB/NEDD8 conjugation (neddylation) > RUB activating E1 heterodimer

Organism: Miscanthus sinensis
Source: MapMan bin assignment (PLAZA 5.0)

Protein homeostasis > ubiquitin-proteasome system > ubiquitin-fold protein conjugation > RUB/NEDD8 conjugation (neddylation) > RUB activating E1 heterodimer > large component ECR1 (1):
- Misin05G125000

Protein homeostasis > ubiquitin-proteasome system > ubiquitin-fold protein conjugation > RUB/NEDD8 conjugation (neddylation) > RUB activating E1 heterodimer > small component AXR1/AXL (3):
- Misin01G026000
- Misin02G012500
- Misin09G126000

Identifier: 19.2.2.3.2
Parent bin: Protein homeostasis > ubiquitin-proteasome system > ubiquitin-fold protein conjugation > RUB/NEDD8 conjugation (neddylation)
Child terms with annotated genes: Protein homeostasis > ubiquitin-proteasome system > ubiquitin-fold protein conjugation > RUB/NEDD8 conjugation (neddylation) > RUB activating E1 heterodimer > large component ECR1 (1); Protein homeostasis > ubiquitin-proteasome system > ubiquitin-fold protein conjugation > RUB/NEDD8 conjugation (neddylation) > RUB activating E1 heterodimer > small component AXR1/AXL (3)
